Protein export - Salinarchaeum sp. Harcht-Bsk1
KEGG pathway sali03060
Organism: Salinarchaeum sp. Harcht-Bsk1 (Prokaryotes > Archaea > Methanobacteriota > Salinarchaeum)
Projected from a reference pathway through KEGG orthologs, so not all of it need apply to this organism.
Class: Genetic Information Processing > Folding, sorting and degradation

Genes:
  L593_11220: preprotein translocase subunit SecY [K03076]
  secD (L593_12050): preprotein translocase subunit SecD [K03072]
  L593_12045: preprotein translocase subunit SecF [K03074]
  L593_06210: signal recognition particle protein Srp54 [K03106; EC 3.6.5.4]
  L593_07915: cell division protein FtsY [K03110]
  secE (L593_03135): preprotein translocase subunit SecE [K07342]
  L593_14580: Signal recognition particle 19 kDa protein [K03105]
  L593_07255: transport ATPase 8 (substrate arsenite) [K01551; EC 7.3.2.7, 7.3.-.-]
  L593_09355: arsenite-activated ATPase ArsA [K01551; EC 7.3.2.7, 7.3.-.-]
  L593_13575: twin-arginine translocation protein, TatA/E family subunit [K03116]
  L593_05535: sec-independent protein secretion pathway component tatc [K03118]
  L593_05540: Sec-independent periplasmic protein translocase [K03118]
  L593_05895: signal peptidase I [K13280; EC 3.4.21.89]
  L593_07510: peptidase S24/S26A/S26B [K13280; EC 3.4.21.89]
